Complex: Predicted complex MECP2-NLE1
Organism: Homo sapiens
Complex Portal accession: CPX-22145

Components:
- MECP2 (Methyl-CpG-binding protein 2, UniProt P51608)
- NLE1 (Notchless protein homolog 1, UniProt Q9NVX2)

hu.MAP: huMAP3_04897.1
Evidence: machine learning method evidence used in automatic assertion (ECO:0008004)